Pathway: Propanoate metabolism - Colletotrichum lupini
KEGG pathway clup00640
Organism: Colletotrichum lupini (Eukaryotes > Fungi > Ascomycetes > Sordariomycetes)
Projected from a reference pathway through KEGG orthologs, so not all of it need apply to this organism.
Only part of this genome's gene assignments is listed here.
Class: Metabolism > Carbohydrate metabolism

[Malonate semialdehyde pathway, propanoyl-CoA => acetyl-CoA (module M00013, complete in this genome)]
1. Propanoyl-CoA <=> Propenoyl-CoA. Propanoyl-CoA + Oxygen <=> Propenoyl-CoA + Hydrogen peroxide (R12356, EC 1.3.3.6). Catalysed by acyl-CoA oxidase: CLUP02_11757.
2. Propenoyl-CoA <=> 3-Hydroxypropionyl-CoA. 3-Hydroxypropionyl-CoA <=> Propenoyl-CoA + H2O (R03045, EC 4.2.1.17, 4.2.1.-). Catalysed by enoyl-CoA hydratase: CLUP02_02940; multifunctional beta-oxidation protein: CLUP02_17372.
3. 3-Hydroxypropionyl-CoA => 3-Hydroxypropanoate. 3-Hydroxypropanoate + CoA <=> 3-Hydroxypropionyl-CoA + H2O (R03158, EC 3.1.2.4). Catalysed by 3-hydroxyisobutyryl-CoA hydrolase: CLUP02_07915.
4. 3-Hydroxypropanoate <=> 3-Oxopropanoate. 3-Hydroxypropanoate + NAD+ <=> 3-Oxopropanoate + NADH + H+ (R01608, EC 1.1.1.59). Catalysed by 3-hydroxyisobutyrate/3-hydroxypropionate dehydrogenase: CLUP02_02501.
5. 3-Oxopropanoate => Acetyl-CoA. 3-Oxopropanoate + CoA + NAD+ <=> Acetyl-CoA + CO2 + NADH + H+ (R00705, EC 1.2.1.18, 1.2.1.27). Catalysed by malonate-semialdehyde dehydrogenase (acetylating) / methylmalonate-semialdehyde dehydrogenase: CLUP02_05619. Alternatively: 3-Oxopropanoate + CoA + NADP+ <=> Acetyl-CoA + CO2 + NADPH + H+ (R00706, EC 1.2.1.18). Catalysed by malonate-semialdehyde dehydrogenase (acetylating) / methylmalonate-semialdehyde dehydrogenase: CLUP02_05619.

[Further reactions]
* 2-Methylcitrate => (Z)-But-2-ene-1,2,3-tricarboxylate. 2-Methylcitrate <=> (Z)-But-2-ene-1,2,3-tricarboxylate + H2O (R04424, EC 4.2.1.79). Catalysed by 2-methylcitrate dehydratase: CLUP02_08892.
* (2S,3R)-3-Hydroxybutane-1,2,3-tricarboxylate <=> Succinate. (2S,3R)-3-Hydroxybutane-1,2,3-tricarboxylate <=> Pyruvate + Succinate (R00409, EC 4.1.3.30). Catalysed by isocitrate/methylisocitrate lyase: CLUP02_09416, CLUP02_10778.
* Propanoyl-CoA <=> Propionyladenylate. Propionyladenylate + CoA <=> AMP + Propanoyl-CoA (R00926, EC 6.2.1.1, 6.2.1.17). Catalysed by acetyl-CoA synthetase: CLUP02_01310; propionyl-CoA synthetase: CLUP02_10678.
* Propionyladenylate <=> Propanoate. ATP + Propanoate <=> Diphosphate + Propionyladenylate (R01354, EC 6.2.1.1, 6.2.1.17). Catalysed by acetyl-CoA synthetase: CLUP02_01310; propionyl-CoA synthetase: CLUP02_10678.
* Thiamin diphosphate + 2-Oxobutanoate => 2-(alpha-Hydroxypropyl)thiamine diphosphate. 2-Oxobutanoate + Thiamin diphosphate <=> 2-(alpha-Hydroxypropyl)thiamine diphosphate + CO2 (R10996, EC 1.2.4.4). Catalysed by 2-oxoisovalerate dehydrogenase E1 component subunit alpha: CLUP02_00288; 2-oxoisovalerate dehydrogenase E1 component subunit beta: CLUP02_00440.
* 2-(alpha-Hydroxypropyl)thiamine diphosphate + Enzyme N6-(lipoyl)lysine <=> Enzyme N6-(S-propyldihydrolipoyl)lysine + Thiamin diphosphate (R10997, EC 1.2.4.4). Catalysed by 2-oxoisovalerate dehydrogenase E1 component subunit alpha: CLUP02_00288; 2-oxoisovalerate dehydrogenase E1 component subunit beta: CLUP02_00440.
* Enzyme N6-(S-propyldihydrolipoyl)lysine => Enzyme N6-(dihydrolipoyl)lysine + Propanoyl-CoA. Propanoyl-CoA + Enzyme N6-(dihydrolipoyl)lysine <=> CoA + Enzyme N6-(S-propyldihydrolipoyl)lysine (R10998, EC 2.3.1.168). Catalysed by 2-oxoisovalerate dehydrogenase E2 component (dihydrolipoyl transacylase): CLUP02_05450.
* Enzyme N6-(dihydrolipoyl)lysine => Enzyme N6-(lipoyl)lysine. Enzyme N6-(dihydrolipoyl)lysine + NAD+ <=> Enzyme N6-(lipoyl)lysine + NADH + H+ (R07618, EC 1.8.1.4). Catalysed by dihydrolipoyl dehydrogenase: CLUP02_06189.
* Propanoate <=> Propanoyl phosphate. ATP + Propanoate <=> ADP + Propanoyl phosphate (R01353, EC 2.7.2.1). Catalysed by acetate kinase: CLUP02_12522.
* beta-Alanine <=> 3-Oxopropanoate. beta-Alanine + 2-Oxoglutarate <=> 3-Oxopropanoate + L-Glutamate (R00908, EC 2.6.1.19). Catalysed by 4-aminobutyrate aminotransferase / (S)-3-amino-2-methylpropionate transaminase: CLUP02_03648, CLUP02_10975.
* Acetyl-CoA => Malonyl-CoA. ATP + Acetyl-CoA + HCO3- <=> ADP + Orthophosphate + Malonyl-CoA (R00742, EC 6.4.1.2). Catalysed by acetyl-CoA carboxylase / biotin carboxylase 1: CLUP02_04497.
* (S)-Methylmalonate semialdehyde => Propanoyl-CoA. (S)-Methylmalonate semialdehyde + CoA + NAD+ <=> Propanoyl-CoA + CO2 + NADH + H+ (R00935, EC 1.2.1.27). Catalysed by malonate-semialdehyde dehydrogenase (acetylating) / methylmalonate-semialdehyde dehydrogenase: CLUP02_05619.
* Succinate <=> Succinyl-CoA. GTP + Succinate + CoA <=> GDP + Orthophosphate + Succinyl-CoA (R00432, EC 6.2.1.4). Catalysed by succinyl-CoA synthetase alpha subunit: CLUP02_09633, CLUP02_10984.

[Modules complete in this genome]
* Malonate semialdehyde pathway, propanoyl-CoA => acetyl-CoA (M00013)
